L-tryptophan biosynthesis in Alteromonas profundi

Class: Amino-acid biosynthesis. Proteins placed by automatic annotation (unreviewed entries).

Sub-pathway: L-tryptophan from chorismate
Step 1 of 5: anthranilate synthase (EC 4.1.3.27). Genes: GTH32_07190 (A0A7X5RKG7)
  chorismate + L-glutamine = anthranilate + pyruvate + L-glutamate + H(+) [RHEA:21732]
Step 2 of 5: anthranilate phosphoribosyltransferase (EC 2.4.2.18). Genes: trpD (GTH32_07180, A0A7X5RKR1)
  N-(5-phospho-beta-D-ribosyl)anthranilate + diphosphate = 5-phospho-alpha-D-ribose 1-diphosphate + anthranilate [RHEA:11768]
Step 4 of 5: indole-3-glycerol-phosphate synthase (EC 4.1.1.48); phosphoribosylanthranilate isomerase (EC 5.3.1.24). Genes: trpCF (GTH32_07175, A0A7X5RL07)
  1-(2-carboxyphenylamino)-1-deoxy-D-ribulose 5-phosphate + H(+) = (1S,2R)-1-C-(indol-3-yl)glycerol 3-phosphate + CO2 + H2O [RHEA:23476]
  N-(5-phospho-beta-D-ribosyl)anthranilate = 1-(2-carboxyphenylamino)-1-deoxy-D-ribulose 5-phosphate [RHEA:21540]
Step 5 of 5: tryptophan synthase (EC 4.2.1.20). Genes: trpA (GTH32_07165, A0A7X5LKG0), trpB (GTH32_07170, A0A7X5RKS7)
  (1S,2R)-1-C-(indol-3-yl)glycerol 3-phosphate + L-serine = D-glyceraldehyde 3-phosphate + L-tryptophan + H2O [RHEA:10532]
